Organism: Litorilituus sediminis JCM 17549, genome GCF_004295665.1 (Gammaproteobacteria); 11 of 11 orthologous groups of one pathway present.

- MurA, UDP-N-acetylglucosamine enolpyruvyl transferase (COG0766; EC 2.5.1.7): EMK97_RS13355 (WP_130602974.1, 421 aa)
- MurB, UDP-N-acetylmuramate dehydrogenase (COG0812; 1.3.1.98): EMK97_RS09905 (WP_130601724.1, 355 aa)
- MurC, UDP-N-acetylmuramate-alanine ligase (COG0773; EC 6.3.2.8): EMK97_RS09750 (WP_130601674.1, 457 aa), EMK97_RS14160 (WP_130604497.1, 487 aa)
- MurD, UDP-N-acetylmuramoylalanine-D-glutamate ligase (COG0771; EC 6.3.2.9): EMK97_RS14145 (WP_130603254.1, 470 aa)
- MurE, UDP-N-acetylmuramyl tripeptide synthase (COG0769; EC 6.3.2.13): EMK97_RS14130 (WP_246028797.1, 530 aa)
- MurF, UDP-N-acetylmuramyl pentapeptide synthase (COG0770; EC 6.3.2.10): EMK97_RS14135 (WP_130603250.1, 488 aa)
- Rfe, UDP-N-acetylmuramyl pentapeptide phosphotransferase/UDP-N-acetylglucosamine-1-phosphate transferase (COG0472; EC 2.7.8.13): EMK97_RS05205 (WP_130600063.1, 345 aa), EMK97_RS14140 (WP_130603252.1, 360 aa)
- MurG, UDP-N-acetylglucosamine:LPS N-acetylglucosamine transferase (COG0707; EC 2.4.1.227): EMK97_RS14155 (WP_130603258.1, 367 aa)
- MurI, Glutamate racemase (COG0796; EC 5.1.1.3): EMK97_RS16575 (WP_246028951.1, 239 aa)
- DdlA, D-alanine-D-alanine ligase (COG1181; EC 6.3.2.4): EMK97_RS14165 (WP_130603260.1, 319 aa)
- Alr, Alanine racemase (COG0787; EC 5.1.1.1): EMK97_RS01055 (WP_130598615.1, 363 aa)

Pathway or system: Mureine biosynthesis.
